Organism: Brevundimonas alba. Proteins placed by automatic annotation (unreviewed entries).

Member: apolipoprotein N-acyltransferase (EC 2.3.1.269). Genes: lnt (GGQ87_000961, A0A7X6BM58)
  N-terminal S-1,2-diacyl-sn-glyceryl-L-cysteinyl-[lipoprotein] + a glycerophospholipid = N-acyl-S-1,2-diacyl-sn-glyceryl-L-cysteinyl-[lipoprotein] + a 2-acyl-sn-glycero-3-phospholipid + H(+) [RHEA:48228]

Pathway: lipoprotein biosynthesis (N-acyl transfer) (protein modification) in Brevundimonas alba.
